A KEGG organism pathway
Organism: Leptonychotes weddellii (Weddell seal) (Eukaryotes > Animals > Mammals > Carnivora)
Derived from the reference map by orthology, which does not show that the pathway is active here.

Interactions and regulation (reference wiring, genes placed by orthology):
* Key: -> activation, -| inhibition, => induced expression, =| repressed expression, --- binding, -+- dissociation, ..> indirect effect, -/- lost interaction, ... state change.
* IFNG -> PSME1/PSME2/PSME3
* TNF -> PSME1/PSME2/PSME3
* TAPBP --- 102730025 [MHC1] group (102730025 [MHC1], 102735909 [MHC1], 102736667 [MHC1], 102746195 [MHC1], 102749162 [MHC1]); TAP1/TAP2
* 102730025 [MHC1] group ... 102730025 [MHC1] group
* 102730025 [MHC1] group -> KLRD1 group (KLRD1, KIR3DL3, 102748237 [KLRC1], 102748532 [KLRC1])
* CD8A/CD8B --- 102730025 [MHC1] group
* LGMN -> CD74
* CD74 ... CD74
* CTSB group (CTSB, CTSV, CTSS, 102737819 [CTSL], 102738423 [CTSL], 102741062 [CTSL], 102741363 [CTSL]) -> CD74
* 102733188 [MHC2] group (102733188 [MHC2], 102734456 [MHC2], 102740784 [MHC2], 102741082 [MHC2], 102747192 [MHC2], 102747485 [MHC2], 102748173 [MHC2], 102748462 [MHC2], 102750166 [MHC2], 102750454 [MHC2]) -> CD74
* CD4 --- 102733188 [MHC2] group
* 102750916 [CIITA] -> RFX5/RFXANK/RFXAP; CREB1; NFYA/NFYB/NFYC
* 102733188 [MHC2] group ... 102733188 [MHC2] group

Genes:
* CTSB (102749422): cathepsin B [K01363; EC 3.4.22.1]
* CTSV (102727326): cathepsin L2 isoform X1 [K01365; EC 3.4.22.15]
* 102737819: cathepsin L1-like [K01365; EC 3.4.22.15]
* 102738423: cathepsin L1-like [K01365; EC 3.4.22.15]
* 102741062: cathepsin L1-like [K01365; EC 3.4.22.15]
* 102741363: LOW QUALITY PROTEIN: cathepsin L1-like [K01365; EC 3.4.22.15]
* CTSS (102730297): cathepsin S isoform X1 [K01368; EC 3.4.22.27]
* LGMN (102735325): legumain [K01369; EC 3.4.22.34]
* TNF (102743506): tumor necrosis factor [K03156]
* 102731213: heat shock cognate 71 kDa protein [K03283]
* 102733887: heat shock 70 kDa protein 1 [K03283]
* HSPA1A (102734190): heat shock 70 kDa protein 1A [K03283]
* 102734494: heat shock 70 kDa protein 1-like [K03283]
* 102739252: heat shock cognate 71 kDa protein-like [K03283]
* NSUN3 (102743766): LOW QUALITY PROTEIN: tRNA (cytosine(34)-C(5))-methyltransferase, mitochondrial [K03283]
* 102737467: heat shock protein HSP 90-alpha-like [K04079]
* HSP90AB1 (102741337): heat shock protein HSP 90-beta [K04079]
* 102748431: LOW QUALITY PROTEIN: heat shock protein HSP 90-alpha-like [K04079]
* IFNG (102733689): interferon gamma [K04687]
* TAP1 (102749278): antigen peptide transporter 1 [K05653; EC 7.4.2.14]
* TAP2 (102733853): antigen peptide transporter 2-like [K05654; EC 7.4.2.14]
* CREB1 (102748542): cyclic AMP-responsive element-binding protein 1 isoform X1 [K05870]
* CD4 (102731984): T-cell surface glycoprotein CD4 isoform X1 [K06454]
* CD8A (102737298): T-cell surface glycoprotein CD8 alpha chain [K06458]
* CD8B (102735796): T-cell surface glycoprotein CD8 beta chain [K06459]
* CD74 (102749776): HLA class II histocompatibility antigen gamma chain isoform X1 [K06505]
* KLRD1 (102730741): natural killer cells antigen CD94-like [K06516]
* 102748237: LOW QUALITY PROTEIN: NKG2-A/NKG2-B type II integral membrane protein-like [K06541]
* 102748532: NKG2-F type II integral membrane protein-like isoform X1 [K06541]
* PSME1 (102748682): proteasome activator subunit 1 (PA28 alpha) [K06696]
* PSME2 (102749583): proteasome activator subunit 2 (PA28 beta) [K06697]
* PSME3 (102746692): proteasome activator subunit 3 (PA28 gamma) [K06698]
* 102730025: HLA class I histocompatibility antigen, A-24 alpha chain-like [K06751]
* 102735909: H-2 class I histocompatibility antigen, Q10 alpha chain-like isoform X1 [K06751]
* 102736667: patr class I histocompatibility antigen, A-2 alpha chain [K06751]
* 102746195: DLA class I histocompatibility antigen, A9/A9 alpha chain-like [K06751]
* 102749162: LOW QUALITY PROTEIN: HLA class I histocompatibility antigen, alpha chain G-like [K06751]
* 102733188: HLA class II histocompatibility antigen, DP alpha 1 chain-like isoform X1 [K06752]
* 102734456: HLA class II histocompatibility antigen, DO alpha chain [K06752]
* 102740784: HLA class II histocompatibility antigen, DR alpha chain [K06752]
* 102741082: DLA class II histocompatibility antigen, DR-1 beta chain isoform X1 [K06752]
* 102747192: HLA class II histocompatibility antigen, DQ alpha 1 chain-like [K06752]
* 102747485: HLA class II histocompatibility antigen, DQ beta 2 chain isoform X1 [K06752]
* 102748173: H-2 class II histocompatibility antigen, E-S beta chain-like [K06752]
* 102748462: HLA class II histocompatibility antigen, DO beta chain isoform X2 [K06752]
* 102750166: HLA class II histocompatibility antigen, DM beta chain [K06752]
* 102750454: HLA class II histocompatibility antigen, DM alpha chain [K06752]
* KIR3DL3 (102747409): killer cell immunoglobulin-like receptor 3DL1-like precursor [K07980]
* CANX (102726808): calnexin [K08054]
* B2M (102728163): beta-2-microglobulin [K08055]
* PDIA3 (102733223): protein disulfide-isomerase A3 [K08056; EC 5.3.4.1]
* CALR (102740350): calreticulin [K08057]
* TAPBP (102730147): tapasin [K08058]
* IFI30 (102749901): interferon, gamma-inducible protein 30 [K08059]
* 102750916: MHC class II transactivator isoform X1 [K08060; EC 2.7.11.1]
* RFX5 (102740439): DNA-binding protein RFX5 isoform X1 [K08061]
* RFXANK (102737617): DNA-binding protein RFXANK [K08062]
* RFXAP (102736882): regulatory factor X-associated protein [K08063]
* NFYA (102726986): nuclear transcription factor Y subunit alpha [K08064]
* NFYB (102749481): nuclear transcription factor Y subunit beta [K08065]
* NFYC (102750980): nuclear transcription factor Y subunit gamma isoform X1 [K08066]
* HSPA4 (102747375): heat shock 70kDa protein 4 [K09489]
* HSPA5 (102744669): endoplasmic reticulum chaperone BiP [K09490; EC 5.6.1.10]
* HSPA2 (102739505): heat shock 70kDa protein 2 [K26598]
* TAPBPL (102725999): tapasin-related protein [K28445]

This pathway is Antigen processing and presentation - Leptonychotes weddellii (Weddell seal).
KEGG pathway lww04612
Class: Organismal Systems > Immune system
